Pathway: Lysine degradation - Halopiger xanaduensis
KEGG pathway hxa00310
Organism: Halopiger xanaduensis (Prokaryotes > Archaea > Methanobacteriota > Halopiger)
The steps and any description are KEGG's general ones. This genome's genes are matched to them by orthology.
Class: Metabolism > Amino acid metabolism

[Reactions]
5-Oxopentanoate <=> Glutarate. 5-Oxopentanoate + NAD+ + H2O <=> Glutarate + NADH + H+ (R02401, EC 1.2.1.20). Catalysed by succinate-semialdehyde dehydrogenase / glutarate-semialdehyde dehydrogenase: Halxa_2658.
Glutaryl-CoA => Crotonoyl-CoA. Glutaryl-CoA + Electron-transferring flavoprotein <=> Crotonoyl-CoA + Reduced electron-transferring flavoprotein + CO2 (R02488, EC 1.3.8.6). Catalysed by glutaryl-CoA dehydrogenase: Halxa_1879.
Acetoacetyl-CoA => Acetyl-CoA. 2 Acetyl-CoA <=> CoA + Acetoacetyl-CoA (R00238, EC 2.3.1.9). Catalysed by acetyl-CoA C-acetyltransferase: Halxa_3029, Halxa_3137, Halxa_3951.
Enzyme N6-(dihydrolipoyl)lysine => Enzyme N6-(lipoyl)lysine. Enzyme N6-(dihydrolipoyl)lysine + NAD+ <=> Enzyme N6-(lipoyl)lysine + NADH + H+ (R07618, EC 1.8.1.4). Catalysed by dihydrolipoyl dehydrogenase: Halxa_1118.
4-Trimethylammoniobutanal => 4-Trimethylammoniobutanoate. 4-Trimethylammoniobutanal + NAD+ + H2O <=> 4-Trimethylammoniobutanoate + NADH + H+ (R03283, EC 1.2.1.3). Catalysed by aldehyde dehydrogenase (NAD+): Halxa_0551, Halxa_2013, Halxa_2169, Halxa_2669.
